One subsystem of Path2Models BMID000000141392, a genome-scale metabolic model of Trichoplax adhaerens: 4 reactions and 4 genes.
The model assigns no subsystems; reactions are grouped by the KEGG pathway of their KEGG reaction, so a group may be only a fragment of its pathway. Arrows are two-way because the pipeline did not curate directions.

- UDP + MNXM9255 ⇌ MNXM4137 + UDP-N-acetyl-alpha-D-glucosamine(2-) in the intracellular. MNXR59983_i (EC 2.4.1.149), encoded by TRIADDRAFT_29667.
- H(+) + UDP + N-acetyl-beta-D-glucosaminyl-(1->3)-beta-D-galactosyl-(1->4)-N-acetyl-beta-D-glucosaminyl-(1->3)-beta-D-galactosyl-(1->4)-beta-D-glucosyl-(1<->1)-ceramide ⇌ beta-D-galactosyl-(1->4)-N-acetyl-beta-D-glucosaminyl-(1->3)-beta-D-galactosyl-(1->4)-beta-D-glucosyl-(1<->1)-ceramide + UDP-N-acetyl-alpha-D-glucosamine(2-) in the intracellular. UDP-N-acetyl-D-glucosamine:beta-D-galactosyl-1,4-N-acetyl-beta-D-glucosaminyl-1,3-beta-D-galactosyl-1,4-beta-D-glucosylceramide beta-1,3-acetylglucosaminyltransferase (EC 2.4.1.149, 2.4.1.163), encoded by TRIADDRAFT_29667.
- H(+) + beta-D-galactosyl-(1->4)-N-acetyl-beta-D-glucosaminyl-(1->3)-beta-D-galactosyl-(1->4)-beta-D-glucosyl-(1<->1)-ceramide + UDP ⇌ N-acetyl-beta-D-glucosaminyl-(1->3)-beta-D-galactosyl-(1->4)-beta-D-glucosyl-(1<->1)-ceramide + UDP-alpha-D-galactose in the intracellular. UDPgalactose:N-acetyl-D-glucosaminyl-1,3-D-galactosyl-1,4-D-glucosylceramide beta-D-galactosyltransferase (EC 2.4.1.-, 2.4.1.86), encoded by TRIADDRAFT_21241 or TRIADDRAFT_51471 or TRIADDRAFT_20265.
- lactosyl-N-acylsphingosine + UDP-N-acetyl-alpha-D-glucosamine(2-) ⇌ H(+) + N-acetyl-beta-D-glucosaminyl-(1->3)-beta-D-galactosyl-(1->4)-beta-D-glucosyl-(1<->1)-ceramide + UDP in the intracellular. UDP-N-acetyl-D-glucosamine:D-galactosyl-1,4-beta-D-glucosylceramide beta-1,3-acetylglucosaminyltransferase (EC 2.4.1.206), encoded by TRIADDRAFT_20265.

Subsystem: Glycosphingolipid biosynthesis - lacto and neolacto series